Pathway: Exopolysaccharide biosynthesis - Rhodococcus rhodochrous
KEGG pathway rrt00543
Organism: Rhodococcus rhodochrous (Prokaryotes > Bacteria > Actinomycetota > Rhodococcus)
The steps and any description are KEGG's general ones. This genome's genes are matched to them by orthology.
Class: Metabolism > Glycan biosynthesis and metabolism

## Genes
  cysE (4535765_04217): serine o-acetyltransferase [K00640; EC 2.3.1.30]
  wecA (4535765_01689): glycosyl transferase family 4 [K02851; EC 2.7.8.33, 2.7.8.35]
